Folate biosynthesis - Eleginops maclovinus (Patagonian blennie)
KEGG pathway emac00790
Organism: Eleginops maclovinus (Patagonian blennie) (Eukaryotes > Animals > Fishes > other Teleostei)
Derived from the reference map by orthology, which does not show that the pathway is active here.
Class: Metabolism > Metabolism of cofactors and vitamins

## Tetrahydrobiopterin biosynthesis, GTP => BH4 (module M00842, complete in this genome)
1. GTP => Formamidopyrimidine nucleoside triphosphate. GTP + H2O <=> Formamidopyrimidine nucleoside triphosphate (R00428, EC 3.5.4.16). Catalysed by GTP cyclohydrolase IA: gch1 (134862657), 134869865, 134869876, gch2 (134871308).
2. Formamidopyrimidine nucleoside triphosphate => 2,5-Diaminopyrimidine nucleoside triphosphate. Formamidopyrimidine nucleoside triphosphate + H2O <=> 2,5-Diaminopyrimidine nucleoside triphosphate + Formate (R05046, EC 3.5.4.16). Catalysed by GTP cyclohydrolase IA: gch1, 134869865, 134869876, gch2.
3. 2,5-Diaminopyrimidine nucleoside triphosphate <=> 2,5-Diamino-6-(5'-triphosphoryl-3',4'-trihydroxy-2'-oxopentyl)-amino-4-oxopyrimidine (R05048, EC 3.5.4.16). Catalysed by GTP cyclohydrolase IA: gch1, 134869865, 134869876, gch2.
4. 2,5-Diamino-6-(5'-triphosphoryl-3',4'-trihydroxy-2'-oxopentyl)-amino-4-oxopyrimidine => 7,8-Dihydroneopterin 3'-triphosphate. 7,8-Dihydroneopterin 3'-triphosphate + H2O <=> 2,5-Diamino-6-(5'-triphosphoryl-3',4'-trihydroxy-2'-oxopentyl)-amino-4-oxopyrimidine (R04639, EC 3.5.4.16). Catalysed by GTP cyclohydrolase IA: gch1, 134869865, 134869876, gch2.
5. 7,8-Dihydroneopterin 3'-triphosphate => 6-Pyruvoyltetrahydropterin. 7,8-Dihydroneopterin 3'-triphosphate <=> 6-Pyruvoyltetrahydropterin + Triphosphate (R04286, EC 4.2.3.12). Catalysed by 6-pyruvoyltetrahydropterin/6-carboxytetrahydropterin synthase: pts (134870739).
6. 6-Pyruvoyltetrahydropterin => Tetrahydrobiopterin. Tetrahydrobiopterin + 2 NADP+ <=> 6-Pyruvoyltetrahydropterin + 2 NADPH + 2 H+ (R08208, EC 1.1.1.153). Catalysed by sepiapterin reductase: spra (134868353), sprb (134874133).

## Tetrahydrofolate biosynthesis, GTP => THF (module M00126, partly present)
1. GTP => Formamidopyrimidine nucleoside triphosphate. Reaction R00428 (gch1, 134869865, 134869876, gch2), as in step 1 of module M00842.
2. Formamidopyrimidine nucleoside triphosphate => 2,5-Diaminopyrimidine nucleoside triphosphate. Reaction R05046 (gch1, 134869865, 134869876, gch2), as in step 2 of module M00842.
3. 2,5-Diaminopyrimidine nucleoside triphosphate => 2,5-Diamino-6-(5'-triphosphoryl-3',4'-trihydroxy-2'-oxopentyl)-amino-4-oxopyrimidine. Reaction R05048 (gch1, 134869865, 134869876, gch2), as in step 3 of module M00842.
4. 2,5-Diamino-6-(5'-triphosphoryl-3',4'-trihydroxy-2'-oxopentyl)-amino-4-oxopyrimidine => 7,8-Dihydroneopterin 3'-triphosphate. Reaction R04639 (gch1, 134869865, 134869876, gch2), as in step 4 of module M00842.
5. 7,8-Dihydroneopterin 3'-triphosphate => Dihydroneopterin phosphate. Reaction R04638. No gene is listed for this step.
6. Dihydroneopterin phosphate => 7,8-Dihydroneopterin. Reaction R04621. No gene is listed for this step.
Alternative to steps 5-6: 7,8-Dihydroneopterin 3'-triphosphate => 7,8-Dihydroneopterin. 7,8-Dihydroneopterin 3'-triphosphate + 3 H2O <=> 7,8-Dihydroneopterin + 3 Orthophosphate (R04620, EC 3.1.3.1). Catalysed by alkaline phosphatase: 134869747, alpi.1 (134869765), alp3 (134880338), alpl (134883453).
7. 7,8-Dihydroneopterin => 6-(Hydroxymethyl)-7,8-dihydropterin. Reaction R03504. No gene is listed for this step.
8. 6-(Hydroxymethyl)-7,8-dihydropterin => 6-Hydroxymethyl-7,8-dihydropterin diphosphate. Reaction R03503. No gene is listed for this step.
9. From the product of step 7: 6-(Hydroxymethyl)-7,8-dihydropterin => Dihydropteroate. Reaction R03066. No gene is listed for this step.
10. From the product of step 8: 6-Hydroxymethyl-7,8-dihydropterin diphosphate => Dihydropteroate. Reaction R03067. No gene is listed for this step.
11. Dihydropteroate => Dihydrofolate. ATP + Dihydropteroate + L-Glutamate <=> ADP + Orthophosphate + Dihydrofolate (R02237, EC 6.3.2.17). Catalysed by folylpolyglutamate synthase: fpgs (134868418).
12. Dihydrofolate <=> Tetrahydrofolate. Tetrahydrofolate + NAD+ <=> Dihydrofolate + NADH + H+ (R00936, EC 1.5.1.3). Catalysed by dihydrofolate reductase: dhfr (134873165), zgc:153031 (134875768). Alternatively: Tetrahydrofolate + NADP+ <=> Dihydrofolate + NADPH + H+ (R00939, EC 1.5.1.3). Catalysed by dihydrofolate reductase: dhfr, zgc:153031.

## Molybdenum cofactor biosynthesis, GTP => molybdenum cofactor (module M00880, partly present)
1. GTP => (8S)-3',8-Cyclo-7,8-dihydroguanosine 5'-triphosphate. GTP + S-Adenosyl-L-methionine + Reduced acceptor <=> (8S)-3',8-Cyclo-7,8-dihydroguanosine 5'-triphosphate + 5'-Deoxyadenosine + L-Methionine + Acceptor (R09394, EC 4.1.99.22). Catalysed by GTP 3',8-cyclase / cyclic pyranopterin monophosphate synthase: mocs1 (134881534).
2. (8S)-3',8-Cyclo-7,8-dihydroguanosine 5'-triphosphate => Precursor Z. (8S)-3',8-Cyclo-7,8-dihydroguanosine 5'-triphosphate + H2O <=> Precursor Z + Diphosphate (R11372, EC 4.6.1.17). Catalysed by GTP 3',8-cyclase / cyclic pyranopterin monophosphate synthase: mocs1.
3. Precursor Z => Molybdopterin. Reaction R09395. No gene is listed for this step.
4. Molybdopterin => Adenylated molybdopterin. ATP + Molybdopterin <=> Diphosphate + Adenylated molybdopterin (R09726, EC 2.7.7.75). Catalysed by gephyrin: gphnb (134877327), gphna (134881666).
5. Adenylated molybdopterin => Molybdoenzyme molybdenum cofactor. Adenylated molybdopterin + Molybdate <=> Molybdoenzyme molybdenum cofactor + AMP + H2O (R09735, EC 2.10.1.1). Catalysed by gephyrin: gphnb, gphna.

## Further reactions
7,8-Dihydroneopterin 3'-triphosphate => 6-Carboxy-5,6,7,8-tetrahydropterin. 7,8-Dihydroneopterin 3'-triphosphate + H2O <=> 6-Carboxy-5,6,7,8-tetrahydropterin + Acetaldehyde + Triphosphate (R09959, EC 4.1.2.50). Catalysed by 6-pyruvoyltetrahydropterin/6-carboxytetrahydropterin synthase: pts.
Dihydrofolate <=> Folate. Dihydrofolate + NAD+ <=> Folate + NADH + H+ (R02235, EC 1.5.1.3). Catalysed by dihydrofolate reductase: dhfr, zgc:153031.
Folate => Tetrahydrofolate. Tetrahydrofolate + 2 NAD+ <=> Folate + 2 NADH + 2 H+ (R00937, EC 1.5.1.3). Catalysed by dihydrofolate reductase: dhfr, zgc:153031.
Tetrahydrofolate <=> THF-L-glutamate. ATP + Tetrahydrofolate + L-Glutamate <=> ADP + Orthophosphate + THF-L-glutamate (R00942, EC 6.3.2.17). Catalysed by folylpolyglutamate synthase: fpgs.
Folate => Tetrahydrofolate. Tetrahydrofolate + 2 NADP+ <=> Folate + 2 NADPH + 2 H+ (R00940, EC 1.5.1.3). Catalysed by dihydrofolate reductase: dhfr, zgc:153031.
Dihydrofolate <=> Folate. Dihydrofolate + NADP+ <=> Folate + NADPH + H+ (R02236, EC 1.5.1.3). Catalysed by dihydrofolate reductase: dhfr, zgc:153031.
6-Pyruvoyltetrahydropterin => 6-Lactoyl-5,6,7,8-tetrahydropterin. 6-Lactoyl-5,6,7,8-tetrahydropterin + NADP+ <=> 6-Pyruvoyltetrahydropterin + NADPH + H+ (R04285, EC 1.1.1.184, 1.1.1.21). Catalysed by aldehyde reductase: 134879375; carbonyl reductase 1: cbr1 (134859095).
6-Lactoyl-5,6,7,8-tetrahydropterin => Tetrahydrobiopterin. Tetrahydrobiopterin + NADP+ <=> 6-Lactoyl-5,6,7,8-tetrahydropterin + NADPH + H+ (R01813, EC 1.1.1.153). Catalysed by sepiapterin reductase: spra, sprb.
Tetrahydrobiopterin => 4a-Hydroxytetrahydrobiopterin. L-Phenylalanine + Tetrahydrobiopterin + Oxygen <=> L-Tyrosine + 4a-Hydroxytetrahydrobiopterin (R07211, EC 1.14.16.1). Catalysed by phenylalanine-4-hydroxylase: pah (134879370).
4a-Hydroxytetrahydrobiopterin => Dihydrobiopterin. 4a-Hydroxytetrahydrobiopterin <=> Dihydrobiopterin + H2O (R04734, EC 4.2.1.96). Catalysed by 4a-hydroxytetrahydrobiopterin dehydratase: pcbd1 (134858714), 134871652.
Dihydrobiopterin <=> Tetrahydrobiopterin. Dihydrobiopterin + NADH + H+ <=> Tetrahydrobiopterin + NAD+ (R01793, EC 1.5.1.34). Catalysed by dihydropteridine reductase: qdpra (134860046).
Tetrahydrobiopterin => 4a-Hydroxytetrahydrobiopterin. L-Tyrosine + Tetrahydrobiopterin + Oxygen <=> 3,4-Dihydroxy-L-phenylalanine + 4a-Hydroxytetrahydrobiopterin (R07212, EC 1.14.16.2). Catalysed by tyrosine 3-monooxygenase: th2 (134879228), th (134880572).
Tetrahydrobiopterin => 4a-Hydroxytetrahydrobiopterin. L-Tryptophan + Tetrahydrobiopterin + Oxygen <=> 5-Hydroxy-L-tryptophan + 4a-Hydroxytetrahydrobiopterin (R07213, EC 1.14.16.4). Catalysed by tryptophan 5-monooxygenase: 134862518, tph2 (134873986), tph1a (134877217).
Dihydrobiopterin <=> Tetrahydrobiopterin. Dihydrobiopterin + NADPH + H+ <=> Tetrahydrobiopterin + NADP+ (R01794, EC 1.5.1.34). Catalysed by dihydropteridine reductase: qdpra.
7,8-Dihydrobiopterin => Tetrahydrobiopterin. Tetrahydrobiopterin + NADP+ <=> 7,8-Dihydrobiopterin + NADPH + H+ (R11765, EC 1.5.1.3). Catalysed by dihydrofolate reductase: dhfr, zgc:153031.
Sepiapterin => 7,8-Dihydrobiopterin. 7,8-Dihydrobiopterin + NADP+ <=> Sepiapterin + NADPH + H+ (R02975, EC 1.1.1.153, 1.1.1.184). Catalysed by sepiapterin reductase: spra, sprb; carbonyl reductase 1: cbr1.
6-Pyruvoyltetrahydropterin => 6-(1'-Hydroxy-2'-oxopropyl)-tetrahydropterin. 6-(1'-Hydroxy-2'-oxopropyl)-tetrahydropterin + NADP+ <=> 6-Pyruvoyltetrahydropterin + NADPH + H+ (R11763, EC 1.1.1.153). Catalysed by sepiapterin reductase: spra, sprb.
6-(1'-Hydroxy-2'-oxopropyl)-tetrahydropterin => Tetrahydrobiopterin. Tetrahydrobiopterin + NADP+ <=> 6-(1'-Hydroxy-2'-oxopropyl)-tetrahydropterin + NADPH + H+ (R11764, EC 1.1.1.21). Catalysed by aldehyde reductase: 134879375.
Molybdoenzyme molybdenum cofactor => Thio-molybdenum cofactor. Molybdoenzyme molybdenum cofactor + L-Cysteine + Reduced acceptor + H+ <=> Thio-molybdenum cofactor + L-Alanine + H2O + Acceptor (R11583, EC 2.8.1.9). Catalysed by molybdenum cofactor sulfurtransferase: mocos (134859007).
THF-polyglutamate <=> THF-polyglutamate. ATP + THF-polyglutamate(n) + L-Glutamate <=> ADP + Orthophosphate + THF-polyglutamate(n+1) (R04241, EC 6.3.2.17). Catalysed by folylpolyglutamate synthase: fpgs.
THF-polyglutamate => Tetrahydrofolate. THF-polyglutamate + (n-1) H2O <=> Tetrahydrofolate + (n-1) L-Glutamate (R04242, EC 3.4.19.9). Catalysed by gamma-glutamyl hydrolase: gghl (134873948), zgc:171566 (134883350), ggh (134883866), 134883919.

## Modules complete in this genome
Tetrahydrobiopterin biosynthesis, GTP => BH4 (M00842)
